Organism: Mus musculus (translated from human by orthology)

Regulation collected from pathway and interaction resources:
1. Ar (Androgen receptor) regulates transcription of [this gene product] [HTRIdb; PMID 20610535]
2. Binding partners, no direction known: Arl2bp [HINT, HPRD, HuRI, IntAct, Lit-BM-17; PMID 11303027, 33961781, 32296183, 27173435]; Lrif1 [HPRD, SPIKE; PMID 16169070]; Pde6d [HINT, HPRD, HuRI, IntAct, Lit-BM-17, SPIKE; PMID 10518933, 11980706, 30257685, 33961781, 35271311, 16169070, 18588884, 32296183]; Rp2 [BioGRID, HINT, HPRD, Lit-BM-17; PMID 11847227, 16472755, 18588884]; Tle1 [HPRD, SPIKE; PMID 16169070]; Tp53 [HPRD, SPIKE; PMID 16169070, 16713569]; Ubr1 [HPRD, SPIKE; PMID 16169070]; Unc119 [HINT, HPRD, HuRI, IntAct, Lit-BM-17, SPIKE; PMID 11303027, 18588884, 16169070, 32296183, 26186194, 27173435]

Target: Arl3
Identifier: Q9WUL7
Protein name: ADP-ribosylation factor-like protein 3